Path2Models BMID000000142631: One carbon pool by folate
Organism: Candidatus Kinetoplastibacterium blastocrithidii (ex Strigomonas culicis)
18 reactions and 7 genes.
The model assigns no subsystems; reactions are grouped by the KEGG pathway of their KEGG reaction, so a group may be only a fragment of its pathway. Arrows are two-way because the pipeline did not curate directions.

1. 5,10-Methylenetetrahydrofolate:dUMP C-methyltransferase (MNXR5095_i), EC 2.1.1.45
   (6R)-5,10-methylenetetrahydrofolate + dUMP ⇌ dTMP + dihydrofolate(2-)  (intracellular)
   Genes: CKBE_00255
   KEGG R02101

2. 5,6,7,8-tetrahydrofolate:NAD+ oxidoreductase (MNXR14705_i), EC 1.5.1.3
   H(+) + NADH(2-) + dihydrofolate(2-) ⇌ (6S)-5,6,7,8-tetrahydrofolate + NAD(+)  (intracellular)
   Genes: CKBE_00254
   KEGG R00936

3. dihydrofolate:NAD+ oxidoreductase (MNXR14999_i), EC 1.5.1.3
   H(+) + NADH(2-) + folate ⇌ dihydrofolate(2-) + NAD(+)  (intracellular)
   Genes: CKBE_00254
   KEGG R02235

4. 5,6,7,8-tetrahydrofolate:NADP+ oxidoreductase (MNXR1561_i), EC 1.5.1.3
   H(+) + dihydrofolate(2-) + NADPH ⇌ NADP(+) + (6S)-5,6,7,8-tetrahydrofolate  (intracellular)
   Genes: CKBE_00254
   KEGG R00939

5. dihydrofolate:NADP+ oxidoreductase (MNXR2269_i), EC 1.5.1.3
   H(+) + NADPH + folate ⇌ dihydrofolate(2-) + NADP(+)  (intracellular)
   Genes: CKBE_00254
   KEGG R02236

6. 5,10-methylenetetrahydrofolate:NADP+ oxidoreductase (MNXR3642_i), EC 1.5.1.5
   (6R)-5,10-methylenetetrahydrofolate + NADP(+) ⇌ (6R)-5,10-methenyltetrahydrofolate + NADPH  (intracellular)
   Genes: CKBE_00421
   KEGG R01220

7. R04326 (MNXR15637_i), EC 2.1.2.2
   H2O + N(1)-(5-phospho-D-ribosyl)glycinamide(1-) + (6R)-5,10-methenyltetrahydrofolate ⇌ 2 H(+) + N(2)-formyl-N(1)-(5-phospho-D-ribosyl)glycinamide(2-) + (6S)-5,6,7,8-tetrahydrofolate  (intracellular)
   Genes: CKBE_00360
   KEGG R04326

8. 10-Formyltetrahydrofolate:5'-phosphoribosylglycinamide formyltransferase (MNXR2551_i), EC 2.1.2.2
   H(+) + N(2)-formyl-N(1)-(5-phospho-D-ribosyl)glycinamide(2-) + (6S)-5,6,7,8-tetrahydrofolate ⇌ 10-formyltetrahydrofolate(2-) + N(1)-(5-phospho-D-ribosyl)glycinamide(1-)  (intracellular)
   Genes: CKBE_00360 or CKBE_00651
   KEGG R04325

9. 10-Formyltetrahydrofolate:5'-phosphoribosyl-5-amino-4-imidazolecarboxamide formyltransferase (MNXR588_i), EC 2.1.2.3
   10-formyltetrahydrofolate(2-) + 5-amino-1-(5-phospho-D-ribosyl)imidazole-4-carboxamide(2-) ⇌ 5-formamido-1-(5-phospho-D-ribosyl)imidazole-4-carboxamide(2-) + (6S)-5,6,7,8-tetrahydrofolate  (intracellular)
   Genes: CKBE_00651 or CKBE_00360
   KEGG R04560

10. 5,10-Methylenetetrahydrofolate:glycine hydroxymethyltransferase (MNXR2619_i), EC 2.1.2.1
   (6R)-5,10-methylenetetrahydrofolate + H2O + glycine ⇌ L-serine + (6S)-5,6,7,8-tetrahydrofolate  (intracellular)
   Genes: CKBE_00020
   KEGG R00945

11. 10-Formyltetrahydrofolate:L-methionyl-tRNA N-formyltransferase (MNXR55425_i), EC 2.1.2.9
   (6S)-5,6,7,8-tetrahydrofolate + N-formylmethionyl-tRNA(fMet) ⇌ 10-formyltetrahydrofolate(2-) + Met-tRNA(Met)  (intracellular)
   Genes: CKBE_00059
   KEGG R03940

12. 5,10-Methenyltetrahydrofolate 5-hydrolase (decyclizing) (MNXR3641_i), EC 3.5.4.9, 6.3.4.3
   H2O + (6R)-5,10-methenyltetrahydrofolate ⇌ H(+) + 10-formyltetrahydrofolate(2-)  (intracellular)
   Genes: CKBE_00421
   KEGG R01655

13. Formate:tetrahydrofolate ligase (ADP-forming) (MNXR2319_i), EC 3.5.4.9, 6.3.4.3
   ATP + formate + (6S)-5,6,7,8-tetrahydrofolate ⇌ 10-formyltetrahydrofolate(2-) + ADP + phosphate  (intracellular)
   Genes: CKBE_00360 or CKBE_00651
   KEGG R00943

14. 5,6,7,8-tetrahydrofolate:NAD+ oxidoreductase (MNXR14706_i), EC 1.5.1.3
   2 H(+) + 2 NADH(2-) + folate ⇌ (6S)-5,6,7,8-tetrahydrofolate + 2 NAD(+)  (intracellular)
   Genes: CKBE_00254
   KEGG R00937

15. 5,10-methylenetetrahydrofolate:NAD+ oxidoreductase (MNXR3643_i), EC 1.5.1.15, 1.5.1.5
   (6R)-5,10-methylenetetrahydrofolate + NAD(+) ⇌ NADH(2-) + (6R)-5,10-methenyltetrahydrofolate  (intracellular)
   Genes: CKBE_00421
   KEGG R01218

16. 5,6,7,8-tetrahydrofolate:NADP+ oxidoreductase (MNXR14707_i), EC 1.5.1.3
   2 H(+) + 2 NADPH + folate ⇌ 2 NADP(+) + (6S)-5,6,7,8-tetrahydrofolate  (intracellular)
   Genes: CKBE_00254
   KEGG R00940

17. 5,10-Methylenetetrahydrofolate:D-alanine 2-hydroxymethyltransferase (MNXR14750_i), EC 2.1.2.7
   D-alanine zwitterion + (6R)-5,10-methylenetetrahydrofolate + H2O ⇌ 2-methylserine zwitterion + (6S)-5,6,7,8-tetrahydrofolate  (intracellular)
   Genes: CKBE_00020
   KEGG R01225

18. S-aminomethyldihydrolipoylprotein:(6S)-tetrahydrofolate aminomethyltransferase (ammonia-forming) (MNXR55550_i), EC 2.1.2.10
   NH4(+) + dihydrolipoylprotein + (6R)-5,10-methylenetetrahydrofolate ⇌ (6S)-5,6,7,8-tetrahydrofolate + S(8)-aminomethyldihydrolipoylprotein  (intracellular)
   Genes: CKBE_00020
   KEGG R04125

Genes: CKBE_00360, CKBE_00651, CKBE_00255, CKBE_00020, CKBE_00254, CKBE_00421, CKBE_00059